Styrene degradation - Mesorhizobium onobrychidis
KEGG pathway moh00643
Organism: Mesorhizobium onobrychidis (Prokaryotes > Bacteria > Alphaproteobacteria > Mesorhizobium)
The steps and any description are KEGG's general ones. This genome's genes are matched to them by orthology.
Class: Metabolism > Xenobiotics biodegradation and metabolism

[Reactions]
  Homogentisate => 4-Maleylacetoacetate. Homogentisate + Oxygen <=> 4-Maleylacetoacetate (R02519, EC 1.13.11.5). Catalysed by homogentisate 1,2-dioxygenase: IHQ72_24760.
  4-Maleylacetoacetate <=> 4-Fumarylacetoacetate (R03181, EC 5.2.1.2). Catalysed by maleylacetoacetate isomerase: maiA (IHQ72_18570).
  4-Fumarylacetoacetate => Fumarate + Acetoacetate. Acetoacetate + Fumarate <=> 4-Fumarylacetoacetate + H2O (R01364, EC 3.7.1.2). Catalysed by fumarylacetoacetate (FAA) hydrolase: IHQ72_24750.
  Lactoyl-CoA => (S)-Lactate. Lactoyl-CoA + Acetate <=> (S)-Lactate + Acetyl-CoA (R05508, EC 2.8.3.1). Catalysed by propionate CoA-transferase: IHQ72_10160.
  Acrylonitrile => Acrylamide. Acrylamide <=> Acrylonitrile + H2O (R05379, EC 4.2.1.84). Catalysed by nitrile hydratase subunit alpha: nthA (IHQ72_17310); nitrile hydratase subunit beta: nthB (IHQ72_17315).
  Acrylamide => Acrylic acid. Acrylic acid + Ammonia <=> Acrylamide + H2O (R05551, EC 3.5.1.4). Catalysed by amidase: IHQ72_00650, IHQ72_02330, IHQ72_09530, IHQ72_10420, IHQ72_15675.
  3-Vinylcatechol => 2-Hydroxy-6-oxoocta-2,4,7-trienoate. 3-Vinylcatechol + Oxygen <=> 2-Hydroxy-6-oxoocta-2,4,7-trienoate (R05404, EC 1.13.11.2). Catalysed by catechol 2,3-dioxygenase: IHQ72_23385.
  Phenylacetonitrile => 2-Phenylacetamide. Phenylacetonitrile + H2O <=> 2-Phenylacetamide (R07854, EC 4.2.1.84). Catalysed by nitrile hydratase subunit alpha: nthA; nitrile hydratase subunit beta: nthB.
  2-Phenylacetamide => Phenylacetic acid. 2-Phenylacetamide + H2O <=> Phenylacetic acid + Ammonia (R02540, EC 3.5.1.4). Catalysed by amidase: IHQ72_00650, IHQ72_02330, IHQ72_09530, IHQ72_10420, IHQ72_15675.
  Phenylacetonitrile => Phenylacetic acid. Phenylacetonitrile + 2 H2O <=> Phenylacetic acid + Ammonia (R07855, EC 3.5.5.1). Catalysed by nitrilase: IHQ72_13595.
